Neisseria gonorrhoeae WHO G
===========================

Carbohydrate-active enzymes of this genome, by CAZy family (locus or protein name [GenBank protein]).
Taxonomy ID: 485
Lineage: cellular organisms; Bacteria; Pseudomonadati; Pseudomonadota; Betaproteobacteria; Neisseriales; Neisseriaceae; Neisseria
Glycoside Hydrolases (GH) in 10 proteins; GlycosylTransferases (GT) in 26 proteins; Carbohydrate Esterases (CE) in 1 proteins; Carbohydrate-Binding Modules (CBM) in 3 proteins

GH3
  WHOG_00147C (NagZ) [SBO47085.1]
GH23
  WHOG_00670 [SBO50375.1]
  WHOG_02336C (SlT) [SBO56724.1]
GH23+CBM50+CBM50
  WHOG_01127 (MltD) [SBO52371.1]
GH65
  WHOG_01616C (KojP) (fragment) [SBO54295.1]
  WHOG_01615C (fragment) [SBO54293.1]
GH102
  WHOG_01919 (MltA) [SBO55353.1]
GH103
  WHOG_01108C (MltB) [SBO52294.1]
GHnc
  WHOG_PCO00018 [SBO57256.1]
  WHOG_01871 [SBO55171.1]
GT2
  WHOG_02355 (fragment) [SBO56792.1]
  WHOG_00288 [SBO47700.1]
  WHOG_01379 (LgtF) [SBO53422.1]
  WHOG_02359 (KfoC) [SBO56806.1]
  WHOG_01276 (PgaC) (fragment) [SBO53062.1]
GT4
  WHOG_00512C (PimB) (fragment) [SBO48907.1]
  WHOG_00513C (fragment) [SBO48915.1]
  WHOG_01380 (MshA) [SBO53427.1]
  WHOG_00093C [SBO46879.1]
  WHOG_00092C [SBO46876.1]
  WHOG_02269C (fragment) [SBO56511.1]
  WHOG_02252C [SBO56457.1]
  WHOG_02268C (MfpsA) (fragment) [SBO56506.1]
GT8
  WHOG_02358 (Lgtc_2) (fragment) [SBO56803.1]
  WHOG_02357 (Lgtc_1) (fragment) [SBO56799.1]
GT9
  WHOG_02047C (RfaC) [SBO55790.1]
  WHOG_00724 (RfaF) [SBO50664.1]
GT19
  WHOG_02228 (LpxB) [SBO56395.1]
GT25
  WHOG_02360 (Lex1_2) [SBO56811.1]
  WHOG_02356 (Lex1_1) [SBO56795.1]
GT28
  WHOG_01576C (MurG) [SBO54156.1]
GT30
  WHOG_02067C (WaaA) [SBO55857.1]
GT51
  WHOG_00106 (MrcA) [SBO46923.1]
  WHOG_01655 (MtgA) [SBO54435.1]
GT52
  WHOG_00614 (LsT) [SBO49801.1]
GT119
  WHOG_01577C (FtsW) [SBO54160.1]
CE11
  WHOG_01903 (LpxC) [SBO55297.1]
CBM50
  WHOG_02122C [SBO56022.1]
  WHOG_00647 (NlpD) [SBO50167.1]